Organism: Pseudoxanthomonas broegbernensis. Proteins placed by automatic annotation (unreviewed entries).

Sub-pathway: D-alanine from L-alanine
Step 1 of 1: alanine racemase (EC 5.1.1.1). Genes: alr (B1992_13845, A0A7V8K5V1)
  L-alanine = D-alanine [RHEA:20249]

Pathway: D-alanine biosynthesis (amino-acid biosynthesis) in Pseudoxanthomonas broegbernensis.
